Vesicle trafficking > post-Golgi trafficking > vesicle tethering > GARP/EARP complexes > component VPS53/HIT1
Cenchrus purpureus, MapMan bin assignment (PLAZA 5.0)

Identifier: 22.3.4.8.3
Parent bin: Vesicle trafficking > post-Golgi trafficking > vesicle tethering > GARP/EARP complexes

Genes assigned to this bin (2):
- GWHGAORA030525
- GWHGAORA045867
